Disease: Infectious Encephalitis
Species: Mus musculus
Database: Rat Genome Database disease ontology annotations
Description: Brain inflammation caused by an infectious agent..
Identifier: DOID:9003824
Synonyms: Encephalitis Infection; Encephalitis Infections
Parent terms: is a Central Nervous System Infections; is a encephalitis
Child terms with annotated genes: viral encephalitis (59)
Evidence codes: ISO sequence orthology

Genes annotated directly (6):
- Col4a1 (collagen, type IV, alpha 1): ISO from ClinVar PMID:23225343
- Slc13a3 (solute carrier family 13 (sodium-dependent dicarboxylate transporter), member 3): ISO from ClinVar PMID:17576681
- Palb2 (partner and localizer of BRCA2): ISO from ClinVar PMID:17200668
- Dock8 (dedicator of cytokinesis 8): ISO from ClinVar PMID:25741868
- Flna (filamin, alpha): ISO from ClinVar PMID:16299064
- Sh2d1a (SH2 domain containing 1A): ISO from ClinVar

Further genes annotated to more specific terms (58):
- Ace (angiotensin I converting enzyme)
- Adrb2 (adrenergic receptor, beta 2)
- Apoe (apolipoprotein E)
- App (amyloid beta precursor protein)
- Aqp4 (aquaporin 4)
- Bace1 (beta-site APP cleaving enzyme 1)
- Becn1 (beclin 1, autophagy related)
- Calca (calcitonin/calcitonin-related polypeptide, alpha)
- Calcr (calcitonin receptor)
- Camk2n1 (calcium/calmodulin-dependent protein kinase II inhibitor 1)
- Ccr1 (C-C motif chemokine receptor 1)
- Ccr2 (C-C motif chemokine receptor 2)
- Ccr5 (C-C motif chemokine receptor 5)
- Cd274 (CD274 antigen)
- Cd40 (CD40 antigen)
- Cd40lg (CD40 ligand)
- Cd68 (CD68 antigen)
- Cdk5 (cyclin dependent kinase 5)
- Cx3cr1 (C-X3-C motif chemokine receptor 1)
- Cxcl15 (C-X-C motif chemokine ligand 15)
- E2f1 (E2F transcription factor 1)
- Gdnf (glial cell line derived neurotrophic factor)
- Ido1 (indoleamine 2,3-dioxygenase 1)
- Ifih1 (interferon induced with helicase C domain 1)
- Il1rl1 (interleukin 1 receptor-like 1)
- Il33 (interleukin 33)
- Irf3 (interferon regulatory factor 3)
- Irf5 (interferon regulatory factor 5)
- Lcn2 (lipocalin 2)
- Lta (lymphotoxin A)
- Mavs (mitochondrial antiviral signaling protein)
- Mfn1 (mitofusin 1)
- Mmp2 (matrix metallopeptidase 2)
- Mmp9 (matrix metallopeptidase 9)
- Nefl (neurofilament, light polypeptide)
- Olig2 (oligodendrocyte transcription factor 2)
- Oprm1 (opioid receptor, mu 1)
- Pdcd1 (programmed cell death 1)
- Rfc1 (replication factor C (activator 1) 1)
- Rigi (RNA sensor RIG-I)
- Ripk3 (receptor-interacting serine-threonine kinase 3)
- Rnasel (ribonuclease L (2', 5'-oligoisoadenylate synthetase-dependent))
- S100b (S100 protein, beta polypeptide, neural)
- Snora31 (small nucleolar RNA, H/ACA box 31)
- Stat4 (signal transducer and activator of transcription 4)
- Sting1 (stimulator of interferon response cGAMP interactor 1)
- Tbk1 (TANK-binding kinase 1)
- Tcf20 (transcription factor 20)
- Ticam1 (TIR domain containing adaptor molecule 1)
- Tlr2 (toll-like receptor 2)
- Tlr3 (toll-like receptor 3)
- Tlr4 (toll-like receptor 4)
- Tlr9 (toll-like receptor 9)
- Traf3 (TNF receptor-associated factor 3)
- Trem2 (triggering receptor expressed on myeloid cells 2)
- Tyrobp (TYRO protein tyrosine kinase binding protein)
- Unc93b1 (unc-93 homolog B1, TLR signaling regulator)
- Vwf (Von Willebrand factor)
